Organism: Grus americana. Proteins placed by automatic annotation (unreviewed entries).

Member: dihydropyrimidine dehydrogenase (NADP(+)) (EC 1.3.1.2). Genes: Dpyd (GRUAME_R00969, A0A850TCZ7)
  5,6-dihydrouracil + NADP(+) = uracil + NADPH + H(+) [RHEA:18093]
  5,6-dihydrothymine + NADP(+) = thymine + NADPH + H(+) [RHEA:58284]

Pathway: beta-alanine biosynthesis (amino-acid biosynthesis) in Grus americana.
